# Phytohormone action > brassinosteroid > perception and signal transduction > receptor complex > receptor kinase inhibitor (BKI)

Organism: Glycine max
Source: MapMan bin assignment (PLAZA 5.0)

Genes assigned to this bin (4):
- LOC100306284 (uncharacterized LOC100306284)
- LOC100778908 (BRI1 kinase inhibitor 1)
- LOC100784967 (BRI1 kinase inhibitor 1)
- LOC100811295 (BRI1 kinase inhibitor 1)

Identifier: 11.3.2.1.3
Parent bin: Phytohormone action > brassinosteroid > perception and signal transduction > receptor complex
